EMBL GEMs Mycobacterium wolinskyi ATCC 700010: Membrane bioenergetics
Organism: Mycobacterium wolinskyi ATCC 700010
3 reactions and 2 genes.
The model file names no subsystems; reactions are grouped by the subsystem or pathway that their identifiers have in BiGG, VMH, KEGG or MetaCyc, so a group may be only a fragment of its pathway.

1. FMN reductase  NADPH dependent
   FMN + H+ + NADPH -> NADP+ + Flavin mononucleotide reduced  (cytosol)

2. NADH dehydrogenase  Menaquinone 7  no proton
   H+ + NADH + Menaquinone 7 -> NAD+ + Menaquinol 7  (cytosol)
   Genes: WP_085144935.1 or WP_085150369.1

3. Nitrate reductase
   2 H+ [cytosol] + Nitrate [cytosol] + Menaquinol 7 [cytosol] -> H2O [cytosol] + Nitrite [cytosol] + 2 H+ [extracellular space] + Menaquinone 7 [cytosol]

Genes: WP_085144935.1, WP_085150369.1